L-valine biosynthesis in Micromonospora inositola

Class: Amino-acid biosynthesis. Proteins placed by automatic annotation (unreviewed entries).

Sub-pathway: L-valine from pyruvate
Step 1 of 4: acetolactate synthase (EC 2.2.1.6). Genes: GA0070613_0445 (A0A1C5GVI1), GA0070613_0446 (A0A1C5GW61)
  2 pyruvate + H(+) = (2S)-2-acetolactate + CO2 [RHEA:25249]
Step 2 of 4: ketol-acid reductoisomerase (NADP(+)) (EC 1.1.1.86); ketol-acid reductoisomerase [NAD(P)(+)] (EC 1.1.1.383). Genes: ilvC (GA0070613_0444, A0A1C5GVS0)
  (2R)-2,3-dihydroxy-3-methylbutanoate + NADP(+) = (2S)-2-acetolactate + NADPH + H(+) [RHEA:22068]
  (2R,3R)-2,3-dihydroxy-3-methylpentanoate + NADP(+) = (S)-2-ethyl-2-hydroxy-3-oxobutanoate + NADPH + H(+) [RHEA:13493]
Step 3 of 4: dihydroxy-acid dehydratase (EC 4.2.1.9). Genes: ilvD (GA0070613_0448, A0A1C5GVN8)
  (2R,3R)-2,3-dihydroxy-3-methylpentanoate = (S)-3-methyl-2-oxopentanoate + H2O [RHEA:27694]
  (2R)-2,3-dihydroxy-3-methylbutanoate = 3-methyl-2-oxobutanoate + H2O [RHEA:24809]
Step 4 of 4: branched-chain-amino-acid transaminase (EC 2.6.1.42). Genes: GA0070613_0439 (A0A1C5GVE0)
  L-leucine + 2-oxoglutarate = 4-methyl-2-oxopentanoate + L-glutamate [RHEA:18321]
  L-valine + 2-oxoglutarate = 3-methyl-2-oxobutanoate + L-glutamate [RHEA:24813]
  L-isoleucine + 2-oxoglutarate = (S)-3-methyl-2-oxopentanoate + L-glutamate [RHEA:24801]
